138851.4 (emmamglass/ProbioticsAndWomensHealth): D-Glutamine and D-glutamate metabolism
Organism: Treponema parvum
4 reactions and 4 genes.
The model file names no subsystems; reactions are grouped by the subsystem or pathway that their identifiers have in BiGG, VMH, KEGG or MetaCyc, so a group may be only a fragment of its pathway.
Identifiers like tbe:Trebr_0918 are KEGG genes, often of other species, which seem to stand in for this genome's matching genes.

1. Glutamate Racemase (rxn00193_c), EC 5.1.1.3
   L-Glutamate ⇌ D-Glutamate  (cytosol)
   Genes: tbe:Trebr_0918

2. UDP-N-acetylmuramoyl-L-alanine:D-glutamate ligase(ADP-forming) (rxn02008_c), EC 6.3.2.9
   UDP-N-acetylmuramoyl-L-alanine + ATP + D-Glutamate → UDP-N-acetylmuramoyl-L-alanyl-D-glutamate + ADP + Phosphate + H+  (cytosol)
   Genes: tsu:Tresu_0479

3. UDP-N-acetylmuramate:L-alanine ligase (ADP-forming) (rxn02286_c), EC 6.3.2.8
   L-Alanine + UDP-MurNAc + ATP → UDP-N-acetylmuramoyl-L-alanine + ADP + Phosphate + H+  (cytosol)
   Genes: tsu:Tresu_1282

4. D-Glutamine amidohydrolase (rxn01153_c), EC 3.5.1.2, 3.5.1.35, 3.5.1.38
   D-Glutamine + H2O → NH3 + D-Glutamate  (cytosol)
   Genes: frm:BBG19_0147